Organism: Oryza sativa ssp. indica
Source: MapMan bin assignment (PLAZA 5.0)

S-adenosyl methionine decarboxylase (3):
OsR498G0917484800.01, OsR498G0204285300.01, OsR498G0408834300.01

Synthase (1):
OsR498G0714083200.01

Spermine synthase (2):
OsR498G0203346800.01, OsR498G0612669900.01

Thermospermine synthase (1):
OsR498G0203303600.01

MapMan bin: Polyamine metabolism > spermidine biosynthesis
Identifier: 8.2
Parent bin: Polyamine metabolism
Child terms with annotated genes: Polyamine metabolism > spermidine biosynthesis > S-adenosyl methionine decarboxylase (3); Polyamine metabolism > spermidine biosynthesis > spermidine synthase (1); Polyamine metabolism > spermidine biosynthesis > spermine synthase (2); Polyamine metabolism > spermidine biosynthesis > thermospermine synthase (1)
